Pathway: Atrazine degradation - Fontisubflavum oceani
KEGG pathway rhoc00791
Organism: Fontisubflavum oceani (Prokaryotes > Bacteria > Alphaproteobacteria > Fontisubflavum)
Genes are placed on KEGG's reference pathway by orthology. The organism may not use every step.
Class: Metabolism > Xenobiotics biodegradation and metabolism

## Reactions
  Urea => CO2. Urea + H2O <=> CO2 + 2 Ammonia (R00131, EC 3.5.1.5). Catalysed by urease subunit alpha: ureC (QTA57_12085); urease subunit beta: QTA57_12065; urease subunit gamma: QTA57_12055.
  Urea-1-carboxylate => CO2. Urea-1-carboxylate + H2O <=> 2 CO2 + 2 Ammonia (R00005, EC 3.5.1.54). Catalysed by allophanate hydrolase: QTA57_08400.
  Urea => HCO3-. Urea + 2 H2O <=> HCO3- + 2 Ammonia (R13420, EC 3.5.1.5). Catalysed by urease subunit alpha: ureC; urease subunit beta: QTA57_12065; urease subunit gamma: QTA57_12055.
